One subsystem of Flavobacterium_frigidarium_S25_bc21_testmultiplegenomes (TheMEMOLab/SalmonMicrobialGenomeAtlas_SMGA), a genome-scale metabolic model of Flavobacterium frigidarium: 15 reactions and 16 genes.

reaction | equation | compartment | EC | gene rule | PMID
3-deoxy-D-arabino-heptulosonate 7-phosphate synthetase | D-Erythrose 4-phosphate + Water + Phosphoenolpyruvate → 2-Dehydro-3-deoxy-D-arabino-heptonate 7-phosphate + hydrogenphosphate | cytosol | 2.5.1.54 | Flavobacterium_frigidarium_S25_bc21__testmultiplegenomes.RAST.CDS.1214 | -
3-dehydroquinate synthase | 2-Dehydro-3-deoxy-D-arabino-heptonate 7-phosphate → 3-Dehydroquinate + hydrogenphosphate | cytosol | 4.2.3.4 | Flavobacterium_frigidarium_S25_bc21__testmultiplegenomes.RAST.CDS.3305 | -
3-dehydroquinate dehydratase, irreversible | 3-Dehydroquinate → 3-Dehydroshikimate + Water | cytosol | 4.2.1.10 | Flavobacterium_frigidarium_S25_bc21__testmultiplegenomes.RAST.CDS.935 | -
shikimate dehydrogenase | 3-Dehydroshikimate + proton + Nicotinamide adenine dinucleotide phosphate - reduced ⇌ Nicotinamide adenine dinucleotide phosphate + Shikimate | cytosol | 1.1.1.25, 1.1.1.282 | Flavobacterium_frigidarium_S25_bc21__testmultiplegenomes.RAST.CDS.2770 | -
shikimate kinase | ATP + Shikimate → ADP + proton + Shikimate 5-phosphate | cytosol | 2.7.1.71 | Flavobacterium_frigidarium_S25_bc21__testmultiplegenomes.RAST.CDS.874 | -
3-phosphoshikimate 1-carboxyvinyltransferase | Phosphoenolpyruvate + Shikimate 5-phosphate ⇌ 5-O-(1-Carboxyvinyl)-3-phosphoshikimate + hydrogenphosphate | cytosol | 2.5.1.19 | Flavobacterium_frigidarium_S25_bc21__testmultiplegenomes.RAST.CDS.1206 | -
chorismate synthase | 5-O-(1-Carboxyvinyl)-3-phosphoshikimate → chorismate + hydrogenphosphate | cytosol | 4.2.3.5 | Flavobacterium_frigidarium_S25_bc21__testmultiplegenomes.RAST.CDS.397 | -
chorismate mutase | chorismate → Prephenate | cytosol | 5.4.99.5 | Flavobacterium_frigidarium_S25_bc21__testmultiplegenomes.RAST.CDS.1214 or Flavobacterium_frigidarium_S25_bc21__testmultiplegenomes.RAST.CDS.1217 | -
prephenate dehydratase | proton + Prephenate → Carbon dioxide + Water + keto-phenylpyruvate | cytosol | 4.2.1.51, 4.2.1.91 | Flavobacterium_frigidarium_S25_bc21__testmultiplegenomes.RAST.CDS.1214 or Flavobacterium_frigidarium_S25_bc21__testmultiplegenomes.RAST.CDS.1217 | -
Phenylalanine Transaminase | 2-Oxoglutarate + L-phenylalanine ⇌ L-glutamate + keto-phenylpyruvate | cytosol | 2.6.1.1, 2.6.1.5, 2.6.1.57 | Flavobacterium_frigidarium_S25_bc21__testmultiplegenomes.RAST.CDS.1216 or Flavobacterium_frigidarium_S25_bc21__testmultiplegenomes.RAST.CDS.38 or (Flavobacterium_frigidarium_S25_bc21__testmultiplegenomes.RAST.CDS.2239 or Flavobacterium_frigidarium_S25_bc21__testmultiplegenomes.RAST.CDS.2435 or Flavobacterium_frigidarium_S25_bc21__testmultiplegenomes.RAST.CDS.1216) | -
Phenylpyruvate:Oxygen Oxidoreductase (Hydroxylating, Decarboxylating) | O2 + keto-phenylpyruvate → 2-Hydroxyphenylacetate + Carbon dioxide | cytosol | 1.13.11.27 | Flavobacterium_frigidarium_S25_bc21__testmultiplegenomes.RAST.CDS.1847 | -
2-hydroxy-6-ketonona-2,4-dienedioic acid hydrolase | Water + 2-Hydroxy-6-oxonona-2,4-diene-1,9-dioate → proton + 2-Oxopent-4-enoate + Succinate | cytosol | 3.7.1.14 | Flavobacterium_frigidarium_S25_bc21__testmultiplegenomes.RAST.CDS.2538 or Flavobacterium_frigidarium_S25_bc21__testmultiplegenomes.RAST.CDS.2285 | -
2-hydroxy-6-ketononotrienedioate hydrolase | Water + 2-hydroxy-6-ketononatrienedioate → Fumarate + proton + 2-Oxopent-4-enoate | cytosol | 3.7.1.14 | Flavobacterium_frigidarium_S25_bc21__testmultiplegenomes.RAST.CDS.2285 or Flavobacterium_frigidarium_S25_bc21__testmultiplegenomes.RAST.CDS.2538 | -
L-Phenylalanine,tetrahydrobiopterin:oxygen oxidoreductase | O2 + L-phenylalanine + 5,6,7,8-tetrahydrobiopterin → 6,7-dihydrobiopterin + Water + L-tyrosine | cytosol | - | Flavobacterium_frigidarium_S25_bc21__testmultiplegenomes.RAST.CDS.2352 | -
L-Phenylalanine, Tetrahydrobiopterin:Oxygen Oxidoreductase (4-Hydroxylating) | O2 + L-phenylalanine + 5,6,7,8-tetrahydrobiopterin → 4a-hydroxytetrahydrobiopterin + L-tyrosine | cytosol | - | Flavobacterium_frigidarium_S25_bc21__testmultiplegenomes.RAST.CDS.2352 | -

Subsystem: Phenylalanine metabolism